Usf3
Organism: Mus musculus (translated from human by orthology)
Evidence: text mining, prediction, high-throughput screens or automatic expansion of pathway diagrams; not curated as such by hand
Identifier: B2RUQ2

Text-mined or predicted regulation:
Transcription factors without a cited paper, each regulates transcription of Usf3: Cebpa, E2f4, Ets1, Fos, Hnf4a [PAZAR, DoRothEA confidence D]; Cebpz [ReMap, DoRothEA confidence D]; Sp1 [ENCODE-proximal]; Tfap2c [HOCOMOCO, PAZAR, DoRothEA confidence C]